# Vesicle trafficking > Golgi-ER retrograde trafficking > Coat protein I (COPI) coatomer machinery > coat protein complex > cargo adaptor F-subcomplex

Organism: Solanum lycopersicum
Source: MapMan bin assignment (PLAZA 5.0)

Vesicle trafficking > Golgi-ER retrograde trafficking > Coat protein I (COPI) coatomer machinery > coat protein complex > cargo adaptor F-subcomplex > subunit beta (2):
- LOC101265667 (coatomer subunit beta-1-like)
- LOC101248531 (coatomer subunit beta-1)

Vesicle trafficking > Golgi-ER retrograde trafficking > Coat protein I (COPI) coatomer machinery > coat protein complex > cargo adaptor F-subcomplex > subunit gamma (1):
LOC101263943

Vesicle trafficking > Golgi-ER retrograde trafficking > Coat protein I (COPI) coatomer machinery > coat protein complex > cargo adaptor F-subcomplex > subunit delta (3):
- LOC101266270 (coatomer subunit delta)
- Solyc10g038110.1
- Solyc10g038120.3

Vesicle trafficking > Golgi-ER retrograde trafficking > Coat protein I (COPI) coatomer machinery > coat protein complex > cargo adaptor F-subcomplex > subunit zeta (3):
LOC101262981, copz2, copz1

Identifier: 22.2.1.1.4
Parent bin: Vesicle trafficking > Golgi-ER retrograde trafficking > Coat protein I (COPI) coatomer machinery > coat protein complex
Child terms with annotated genes: Vesicle trafficking > Golgi-ER retrograde trafficking > Coat protein I (COPI) coatomer machinery > coat protein complex > cargo adaptor F-subcomplex > subunit beta (2); Vesicle trafficking > Golgi-ER retrograde trafficking > Coat protein I (COPI) coatomer machinery > coat protein complex > cargo adaptor F-subcomplex > subunit gamma (1); Vesicle trafficking > Golgi-ER retrograde trafficking > Coat protein I (COPI) coatomer machinery > coat protein complex > cargo adaptor F-subcomplex > subunit delta (3); Vesicle trafficking > Golgi-ER retrograde trafficking > Coat protein I (COPI) coatomer machinery > coat protein complex > cargo adaptor F-subcomplex > subunit zeta (3)
